Cell cycle organisation > cytokinesis > endoplasmic reticulum (ER) reorganisation > regulatory E3 ubiquitin protein ligase (LUNAPARK)
Asparagus officinalis, MapMan bin assignment (PLAZA 5.0)

Identifier: 13.4.5.3
Parent bin: Cell cycle organisation > cytokinesis > endoplasmic reticulum (ER) reorganisation

Genes assigned to this bin (3):
- evm.TU.AsparagusV1_04.473.V1.1
- evm.TU.AsparagusV1_10.1774.V1.1
- evm.TU.AsparagusV1_01.1014.V1.1
